Organism: Perca flavescens. Proteins placed by automatic annotation (unreviewed entries).

Sub-pathway: acetoacetate and fumarate from L-phenylalanine
Step 1 of 6: phenylalanine 4-monooxygenase (EC 1.14.16.1). Genes: EPR50_G00230130 (A0A484BZD6)
  (6R)-L-erythro-5,6,7,8-tetrahydrobiopterin + L-phenylalanine + O2 = (4aS,6R)-4a-hydroxy-L-erythro-5,6,7,8-tetrahydrobiopterin + L-tyrosine [RHEA:20273]
Step 2 of 6: tyrosine transaminase (EC 2.6.1.5); aromatic-amino-acid transaminase (EC 2.6.1.57). Genes: EPR50_G00082550 (A0A484D2I7)
  L-tyrosine + 2-oxoglutarate = 3-(4-hydroxyphenyl)pyruvate + L-glutamate [RHEA:15093]
Step 4 of 6: homogentisate 1,2-dioxygenase (EC 1.13.11.5). Genes: EPR50_G00223590 (A0A484C0I7)
  homogentisate + O2 = 4-maleylacetoacetate + H(+) [RHEA:15449]
Step 5 of 6: maleylacetoacetate isomerase (EC 5.2.1.2); glutathione transferase (EC 2.5.1.18). Genes: Gstz1 (F1C724), EPR50_G00204030 (A0A484C4Q6)
  4-maleylacetoacetate = 4-fumarylacetoacetate [RHEA:14817]
  RX + glutathione = an S-substituted glutathione + a halide anion + H(+) [RHEA:16437]
Step 6 of 6: fumarylacetoacetase (EC 3.7.1.2). Genes: EPR50_G00001320 (A0A484DMZ8)
  4-fumarylacetoacetate + H2O = acetoacetate + fumarate + H(+) [RHEA:10244]

Pathway: L-phenylalanine degradation (amino-acid degradation) in Perca flavescens.
